Pathway: C5-Branched dibasic acid metabolism - Pseudomonas tritici
KEGG pathway ptrt00660
Organism: Pseudomonas tritici (Prokaryotes > Bacteria > other Gammaproteobacteria > Pseudomonas)
Projected from a reference pathway through KEGG orthologs, so not all of it need apply to this organism.
Class: Metabolism > Carbohydrate metabolism

## Isoleucine biosynthesis, pyruvate => 2-oxobutanoate (module M00535, partly present)
1. Pyruvate => (R)-2-Methylmalate. Reaction R07399. No gene is listed for this step.
2. (R)-2-Methylmalate <=> 2-Methylmaleate. (R)-2-Methylmalate <=> 2-Methylmaleate + H2O (R03896, EC 4.2.1.35). Catalysed by 3-isopropylmalate/(R)-2-methylmalate dehydratase large subunit: leuC (HU722_0019455); 3-isopropylmalate/(R)-2-methylmalate dehydratase small subunit: leuD (HU722_0019450).
3. 2-Methylmaleate <=> D-erythro-3-Methylmalate. 2-Methylmaleate + H2O <=> D-erythro-3-Methylmalate (R03898, EC 4.2.1.35). Catalysed by 3-isopropylmalate/(R)-2-methylmalate dehydratase large subunit: leuC; 3-isopropylmalate/(R)-2-methylmalate dehydratase small subunit: leuD.
4. D-erythro-3-Methylmalate <=> 2-Oxobutanoate. 2-Oxobutanoate + CO2 + NADH + H+ <=> D-erythro-3-Methylmalate + NAD+ (R00994, EC 1.1.1.85). Catalysed by 3-isopropylmalate dehydrogenase: leuB (HU722_0019440).

## Further reactions
* Pyruvate => (S)-2-Acetolactate. (S)-2-Acetolactate + CO2 <=> 2 Pyruvate (R00226, EC 2.2.1.6). Catalysed by acetolactate synthase I/II/III large subunit: HU722_0024890, HU722_0008505; acetolactate synthase I/III small subunit: ilvN (HU722_0024885).
* Itaconate <=> Itaconyl-CoA. ATP + Itaconate + CoA <=> ADP + Orthophosphate + Itaconyl-CoA (R02404, EC 6.2.1.5). Catalysed by succinyl-CoA synthetase alpha subunit: sucD (HU722_0009975); succinyl-CoA synthetase beta subunit: sucC (HU722_0009970).
